Organism: Chthonomonas calidirosea T49. Proteins placed by automatic annotation (unreviewed entries).

Other members. Genes: efp (CCALI_02728, S0EZR2)

Pathway: polypeptide chain elongation (protein biosynthesis) in Chthonomonas calidirosea T49.
